Pathway: Fructose and mannose metabolism - Acinetobacter guillouiae
KEGG pathway agu00051
Organism: Acinetobacter guillouiae (Prokaryotes > Bacteria > other Gammaproteobacteria > Acinetobacter)
Genes are placed on KEGG's reference pathway by orthology. The organism may not use every step.
Class: Metabolism > Carbohydrate metabolism

[Reactions]
  D-Mannose 6-phosphate <=> D-Mannose 1-phosphate (R01818, EC 5.4.2.8). Catalysed by phosphomannomutase: manB (AS4_42370); phosphomannomutase / phosphoglucomutase: algC (AS4_09010).
  D-Fructose 1,6-bisphosphate => D-Fructose 6-phosphate. D-Fructose 1,6-bisphosphate + H2O <=> D-Fructose 6-phosphate + Orthophosphate (R00762, EC 3.1.3.11). Catalysed by fructose-1,6-bisphosphatase I: fbp (AS4_28400).
  D-Fructose 1,6-bisphosphate <=> D-Glyceraldehyde 3-phosphate. D-Fructose 1,6-bisphosphate <=> Glycerone phosphate + D-Glyceraldehyde 3-phosphate (R01068, EC 4.1.2.13). Catalysed by fructose-bisphosphate aldolase, class II: fda (AS4_20360).
  D-Glyceraldehyde 3-phosphate <=> Glycerone phosphate (R01015, EC 5.3.1.1). Catalysed by triosephosphate isomerase (TIM): tpiA (AS4_03170).
  D-Fructose 1-phosphate <=> Glycerone phosphate + D-Glyceraldehyde (R02568, EC 4.1.2.13). Catalysed by fructose-bisphosphate aldolase, class II: fda.
  L-Fuculose 1-phosphate => (S)-Lactaldehyde + Glycerone phosphate. L-Fuculose 1-phosphate <=> Glycerone phosphate + (S)-Lactaldehyde (R02262, EC 4.1.2.17). Catalysed by L-fuculose-phosphate aldolase: AS4_33740.
